Lysine biosynthesis in Natronobacterium gregoryi SP2

Genome GCF_000230715.2 (Euryarchaeota); 9 of 12 orthologous groups present.

- MetL1, Aspartate kinase (COG0527; EC 2.7.2.4): NATGR_RS07750 (WP_005578645.1, 392 aa)
- Asd, Aspartate-semialdehyde dehydrogenase (COG0136; EC 1.2.1.11): NATGR_RS18360 (WP_005576028.1, 344 aa)
- DapA, 4-hydroxy-tetrahydrodipicolinate synthase (COG0329; EC 4.3.3.7): NATGR_RS04740 (WP_005581711.1, 309 aa), NATGR_RS13235 (WP_005580514.1, 296 aa)
- DapB, 4-hydroxy-tetrahydrodipicolinate reductase (COG0289; EC 1.17.1.8): NATGR_RS04745 (WP_005581710.1, 257 aa)
- DapD, Tetrahydrodipicolinate N-succinyltransferase (COG2171; EC 2.3.1.117): NATGR_RS04750 (WP_005581709.1, 293 aa)
- AbgB, N-acetyldiaminopimelate deacetylase (COG1473; EC 3.5.1.47): NATGR_RS04650 (WP_005581144.1, 426 aa)
- LysA, Diaminopimelate decarboxylase (COG0019; EC 4.1.1.20): NATGR_RS04775 (WP_005581700.1, 411 aa)
- LysX, LysW-2-aminoadipate ligase (COG0189; EC 6.3.2.43): NATGR_RS07860 (WP_005578605.1, 308 aa), NATGR_RS08135 (WP_005578483.1, 293 aa)
- Lys2b, 2-aminoadipate reductase (COG3320; EC 1.2.1.31): NATGR_RS02090 (WP_005576476.1, 361 aa)
Not found in this genome: DapF (COG0253), ARO8 (COG1167), Saccharopine reductase (COG1748)
